Fibroblast growth factor 1 (Fgf1, UniProt P61148)

Organism: Mus musculus

Function
Plays an important role in the regulation of cell survival, cell division, angiogenesis, cell differentiation and cell migration. Functions as potent mitogen in vitro. Acts as a ligand for FGFR1 and integrins. Binds to FGFR1 in the presence of heparin leading to FGFR1 dimerization and activation via sequential autophosphorylation on tyrosine residues which act as docking sites for interacting proteins, leading to the activation of several signaling cascades. Binds to integrin ITGAV:ITGB3. Its binding to integrin, subsequent ternary complex formation with integrin and FGFR1, and the recruitment of PTPN11 to the complex are essential for FGF1 signaling. Induces the phosphorylation and activation of FGFR1, FRS2, MAPK3/ERK1, MAPK1/ERK2 and AKT1. Can induce angiogenesis.

Regulation
Fibroblast growth factor 1 activates (+) Protein BTG2